Organism: Vasconcelosia minhoensis LEGE 07310. Proteins placed by automatic annotation (unreviewed entries).

Sub-pathway: 1-deoxy-D-xylulose 5-phosphate from D-glyceraldehyde 3-phosphate and pyruvate
Step 1 of 1: 1-deoxy-D-xylulose-5-phosphate synthase (EC 2.2.1.7). Genes: dxs (IQ241_05990, A0A8J7DQN7)
  D-glyceraldehyde 3-phosphate + pyruvate + H(+) = 1-deoxy-D-xylulose 5-phosphate + CO2 [RHEA:12605]

Pathway: 1-deoxy-D-xylulose 5-phosphate biosynthesis (metabolic intermediate biosynthesis) in Vasconcelosia minhoensis LEGE 07310.
